L-valine biosynthesis in Calycomorphotria hydatis

Class: Amino-acid biosynthesis. Proteins placed by automatic annotation (unreviewed entries).

Sub-pathway: L-valine from pyruvate
Step 1 of 4: acetolactate synthase (EC 2.2.1.6). Genes: ilvH (V22_02350, A0A517T3T4), ilvB (V22_28270, A0A517TB16)
  2 pyruvate + H(+) = (2S)-2-acetolactate + CO2 [RHEA:25249]
Step 2 of 4: ketol-acid reductoisomerase (NADP(+)) (EC 1.1.1.86); ketol-acid reductoisomerase [NAD(P)(+)] (EC 1.1.1.383). Genes: ilvC (V22_02330, A0A517T3T3)
  (2R)-2,3-dihydroxy-3-methylbutanoate + NADP(+) = (2S)-2-acetolactate + NADPH + H(+) [RHEA:22068]
  (2R,3R)-2,3-dihydroxy-3-methylpentanoate + NADP(+) = (S)-2-ethyl-2-hydroxy-3-oxobutanoate + NADPH + H(+) [RHEA:13493]
Step 3 of 4: dihydroxy-acid dehydratase (EC 4.2.1.9). Genes: ilvD_2 (V22_01890, A0A517T3R9)
  (2R)-2,3-dihydroxy-3-methylbutanoate = 3-methyl-2-oxobutanoate + H2O [RHEA:24809]
  (2R,3R)-2,3-dihydroxy-3-methylpentanoate = (S)-3-methyl-2-oxopentanoate + H2O [RHEA:27694]
Step 4 of 4: branched-chain-amino-acid transaminase (EC 2.6.1.42). Genes: ilvE_2 (V22_27900, A0A517TAZ1)
  L-leucine + 2-oxoglutarate = 4-methyl-2-oxopentanoate + L-glutamate [RHEA:18321]
  L-valine + 2-oxoglutarate = 3-methyl-2-oxobutanoate + L-glutamate [RHEA:24813]
  L-isoleucine + 2-oxoglutarate = (S)-3-methyl-2-oxopentanoate + L-glutamate [RHEA:24801]
